Organism: Vaccinium macrocarpon
Source: MapMan bin assignment (PLAZA 5.0)

Genes assigned to this bin (3):
- vmacro11019
- vmacro21739
- vmacro03572

MapMan bin: Cell wall organisation > pectin > rhamnogalacturonan I > biosynthesis > beta-1,4-galactosyltransferase
Identifier: 21.3.2.1.3
Parent bin: Cell wall organisation > pectin > rhamnogalacturonan I > biosynthesis
